Pathway: Lipopolysaccharide biosynthesis - Xanthomonas rydalmerensis
KEGG pathway xry00540
Organism: Xanthomonas rydalmerensis (Prokaryotes > Bacteria > other Gammaproteobacteria > Xanthomonas)
The steps and any description are KEGG's general ones. This genome's genes are matched to them by orthology.
Only part of this genome's gene assignments is listed here.
Class: Metabolism > Glycan biosynthesis and metabolism

[KDO2-lipid A biosynthesis, Raetz pathway, LpxL-LpxM type (module M00060, partly present)]
Step 1: UDP-N-acetyl-alpha-D-glucosamine => UDP-3-O-(3-hydroxytetradecanoyl)-N-acetylglucosamine. (3R)-3-Hydroxytetradecanoyl-[acyl-carrier protein] + UDP-N-acetyl-alpha-D-glucosamine <=> Acyl-carrier protein + UDP-3-O-(3-hydroxytetradecanoyl)-N-acetylglucosamine (R04567, EC 2.3.1.129). Catalysed by UDP-N-acetylglucosamine acyltransferase: lpxA (QN244_07145).
Step 2: UDP-3-O-(3-hydroxytetradecanoyl)-N-acetylglucosamine => UDP-3-O-(3-hydroxytetradecanoyl)-D-glucosamine. UDP-3-O-(3-hydroxytetradecanoyl)-N-acetylglucosamine + H2O <=> UDP-3-O-(3-hydroxytetradecanoyl)-D-glucosamine + Acetate (R04587, EC 3.5.1.108). Catalysed by UDP-3-O-[3-hydroxymyristoyl] N-acetylglucosamine deacetylase: lpxC (QN244_17630).
Step 3: UDP-3-O-(3-hydroxytetradecanoyl)-D-glucosamine => UDP-2,3-bis(3-hydroxytetradecanoyl)glucosamine. UDP-3-O-(3-hydroxytetradecanoyl)-D-glucosamine + (3R)-3-Hydroxytetradecanoyl-[acyl-carrier protein] <=> UDP-2,3-bis(3-hydroxytetradecanoyl)glucosamine + Acyl-carrier protein (R04550, EC 2.3.1.191). Catalysed by UDP-3-O-[3-hydroxymyristoyl] glucosamine N-acyltransferase: lpxD (QN244_07155).
Step 4: UDP-2,3-bis(3-hydroxytetradecanoyl)glucosamine => Lipid X. UDP-2,3-bis(3-hydroxytetradecanoyl)glucosamine + H2O <=> UMP + Lipid X (R04549, EC 3.6.1.54). Catalysed by UDP-2,3-diacylglucosamine hydrolase: lpxH (QN244_16370).
Step 5: UDP-2,3-bis(3-hydroxytetradecanoyl)glucosamine + Lipid X => Lipid A disaccharide. UDP-2,3-bis(3-hydroxytetradecanoyl)glucosamine + Lipid X <=> UDP + Lipid A disaccharide (R04606, EC 2.4.1.182). Catalysed by lipid-A-disaccharide synthase: lpxB (QN244_07140).
Step 6: Lipid A disaccharide => 2,3,2'3'-Tetrakis(3-hydroxytetradecanoyl)-D-glucosaminyl-1,6-beta-D-glucosamine 1,4'-bisphosphate. ATP + Lipid A disaccharide <=> ADP + 2,3,2'3'-Tetrakis(3-hydroxytetradecanoyl)-D-glucosaminyl-1,6-beta-D-glucosamine 1,4'-bisphosphate (R04657, EC 2.7.1.130). Catalysed by tetraacyldisaccharide 4'-kinase: lpxK (QN244_12500).
Step 7: 2,3,2'3'-Tetrakis(3-hydroxytetradecanoyl)-D-glucosaminyl-1,6-beta-D-glucosamine 1,4'-bisphosphate => 3-Deoxy-D-manno-octulosonyl-lipid IV(A). 2,3,2'3'-Tetrakis(3-hydroxytetradecanoyl)-D-glucosaminyl-1,6-beta-D-glucosamine 1,4'-bisphosphate + CMP-3-deoxy-D-manno-octulosonate <=> 3-Deoxy-D-manno-octulosonyl-lipid IV(A) + CMP (R04658, EC 2.4.99.12). Catalysed by 3-deoxy-D-manno-octulosonic-acid transferase: waaA (QN244_04620).
Step 8: 3-Deoxy-D-manno-octulosonyl-lipid IV(A) => KDO2-lipid IVA. 3-Deoxy-D-manno-octulosonyl-lipid IV(A) + CMP-3-deoxy-D-manno-octulosonate <=> KDO2-lipid IVA + CMP (R05074, EC 2.4.99.13). Catalysed by 3-deoxy-D-manno-octulosonic-acid transferase: waaA.
Step 9: KDO2-lipid IVA => Lauroyl-KDO2-lipid IV(A). Reaction R05146.
Step 10: Lauroyl-KDO2-lipid IV(A) => KDO2-lipid A. Reaction R05075.

[Further reactions]
- 3-Deoxy-D-manno-octulosonyl-lipid IV(A) => 4-O-Phospho-alpha-Kdo-(2->6)-lipid IVA. 3-Deoxy-D-manno-octulosonyl-lipid IV(A) + ATP <=> 4-O-Phospho-alpha-Kdo-(2->6)-lipid IVA + ADP (R09767, EC 2.7.1.166). Catalysed by 3-deoxy-D-manno-octulosonic acid kinase: QN244_16180.
- 3-Deoxy-D-manno-octulosonyl-lipid IV(A) + CMP-3-deoxy-D-manno-octulosonate <=> Di[3-deoxy-D-manno-octulosonyl]-lipid IV(A) + CMP (R06285, EC 2.4.99.13). Catalysed by 3-deoxy-D-manno-octulosonic-acid transferase: waaA.
